Organism: Candidatus Reidiella endopervernicosa. Proteins placed by automatic annotation (unreviewed entries).

Member: dTDP-4-dehydrorhamnose 3,5-epimerase (EC 5.1.3.13). Genes: rfbC (HUE57_07305, A0A6N0HUQ4)
  dTDP-4-dehydro-6-deoxy-alpha-D-glucose = dTDP-4-dehydro-beta-L-rhamnose [RHEA:16969]
Member: dTDP-4-dehydrorhamnose reductase (EC 1.1.1.133). Genes: rfbD (HUE57_07310, A0A6N0HUP3)
  dTDP-beta-L-rhamnose + NADP(+) = dTDP-4-dehydro-beta-L-rhamnose + NADPH + H(+) [RHEA:21796]

Pathway: dTDP-L-rhamnose biosynthesis (carbohydrate biosynthesis) in Candidatus Reidiella endopervernicosa.
